Type IV secretion system in Bradyrhizobium japonicum USDA 6

Genome GCF_000284375.1 (Alphaproteobacteria); 5 of 18 orthologous groups present.

- VirB9, Type IV secretion/DNA transfer system protein VirB9/TraO/TrbG/CagX (COG3504): BJ6T_RS09925 (WP_014492204.1, 344 aa), BJ6T_RS39220 (WP_014498060.1, 344 aa)
- VirB10, Type IV secretion/DNA transfer system protein VirB10/TraF (COG2948): BJ6T_RS09930 (WP_014492205.1, 403 aa), BJ6T_RS39215 (WP_011084435.1, 400 aa)
- VirD4, Type IV secretion/DNA transfer system ATPase VirD4/TraG/TraD (COG3505): BJ6T_RS00185 (WP_014490266.1, 660 aa), BJ6T_RS06925 (WP_240537952.1, 589 aa)
- TraF, Type IV secretion/DNA transfer system protease TraF (COG4959): BJ6T_RS00205 (WP_011082879.1, 181 aa), BJ6T_RS14610 (WP_014493152.1, 170 aa)
- TrbF, Type IV secretion/DNA transfer system protein TrbF, VirB8/TrbF family (COG3701): BJ6T_RS09920 (WP_014492203.1, 227 aa), BJ6T_RS39225 (WP_011084433.1, 227 aa)
Not found in this genome: VirB1 (COG6031), VirB2 (COG3838), VirB3 (COG3702), VirB4 (COG3451), VirB5 (COG6032), VirB6 (COG3704), VirB7 (COG6033), VirB8 (COG3736), VirB11 (COG0630), VirD2 (COG3843), VirJ (COG3946), TrbD (COG5268), TrbL (COG3846)
